nitrobenzene degradation II

Organism: Zea mays B73
Source: MaizeGDB_E2P2_B73 E2P2 pathway table (computationally predicted pathway/genome database)

Steps:
1. nitrobenzene + dioxygen + NADH => catechol + nitrite + NAD+ (EC 1.14.12.23; RXN-3661)
   enzyme: nitroarene dioxygenase, encoded by Zm00001eb142810

Genes (1): Zm00001eb142810

Identifier: PWY-5640
Pathway class: Nitrobenzene Degradation
Evidence in the reference record: computational

Summary (from the reference record of this pathway):
Summary from MetaCyc:

nitrobenzene is frequently released in the effluent from explosives manufacture as well as in the manufacture of organic chemicals and plastics. It is the primary starting material for the manufacture of aniline, a compound used in the production of polyurethane [PMID 8368838]. The pollution potential of nitrobenzene is very large, and it is listed among the U.S. Environmental Protection Agency priority pollutants.

The bacterium Comamonas sp. JS765, which was isolated from an industrial waste treatment plant in New Jersey, can utilize nitrobenzene as the sole source for carbon, nitrogen and energy [PMID 16535050]. nitrobenzene is converted to catechol by the enzyme nitrobenzene dioxygenase, a large complex that belongs to the family of Rieske nonheme iron oxygenases [PMID 11823201]. The catechol is then degraded by a meta-cleavage pathway via 2-oxopent-4-enoate to pyruvate and acetyl-CoA [PMID 10382261].

A different pathway for the degeradation of nitrobenzene is described in nitrobenzene degradation I.
